# Cell cycle organisation > cell cycle control > cyclin-dependent regulation > cyclin activities > cyclin (CYCC)

Organism: Arabidopsis thaliana
Source: MapMan bin assignment (PLAZA 5.0)

Genes assigned to this bin (2):
- AT5G48630 (Cyclin family protein)
- AT5G48640 (Cyclin family protein)

Identifier: 13.1.1.1.3
Parent bin: Cell cycle organisation > cell cycle control > cyclin-dependent regulation > cyclin activities
